One subsystem of EMBL GEMs Methylosarcina fibrata AML C10, a genome-scale metabolic model of Methylosarcina fibrata AML C10: 4 reactions and 1 gene.
The model file names no subsystems; reactions are grouped by the subsystem or pathway that their identifiers have in BiGG, VMH, KEGG or MetaCyc, so a group may be only a fragment of its pathway.

- ATP + 9 CoA + 7 FAD + 8 H2O + 8 NAD+ + Octadecenoate (n-C18:1) -> 9 Acetyl-CoA + AMP + 7 FADH2 + 8 H+ + 8 NADH + Diphosphate in the cytosol. FAO10, no gene assigned.
- ATP + 9 CoA + 8 FAD + 8 H2O + 8 NAD+ + Octadecanoate (n-C18:0) -> 9 Acetyl-CoA + AMP + 8 FADH2 + 8 H+ + 8 NADH + Diphosphate in the cytosol. Fatty acid oxidation (octadecanoate), no gene assigned.
- H+ + Malonyl-CoA -> Acetyl-CoA + CO2 in the cytosol. Malonyl-CoA Decarboxylase cytoplasmic (EC 4.1.1.9), encoded by WP_083918285.1.
- H2O + Phosphatidyl 1D myo inositol -> 1,2-Diacyl-sn-glycerol (dihexadecanoyl, n-C16:0) + H+ + 1D-myo-Inositol 1-phosphate in the cytosol. PLCD, no gene assigned.

Subsystem: Fatty Acid Metabolism